Organism: Amborella trichopoda
Source: MapMan bin assignment (PLAZA 5.0)

Genes assigned to this bin (1):
- ATR0697G021

MapMan bin: Protein homeostasis > ubiquitin-proteasome system > membrane-associated protein degradation > ER-associated protein degradation (ERAD) > HRD1 E3 ubiquitin ligase complex > associated plant-specific component PAWH
Identifier: 19.2.4.2.1.6
Parent bin: Protein homeostasis > ubiquitin-proteasome system > membrane-associated protein degradation > ER-associated protein degradation (ERAD) > HRD1 E3 ubiquitin ligase complex
